# Pentose phosphate pathway - Oxynema aestuarii
KEGG pathway oxy00030
Organism: Oxynema aestuarii (Prokaryotes > Bacteria > Cyanobacteriota > Oxynema)
The steps and any description are KEGG's general ones. This genome's genes are matched to them by orthology.
Class: Metabolism > Carbohydrate metabolism

Pentose phosphate pathway (Pentose phosphate cycle) (module M00004, complete in this genome):
1. beta-D-Glucose 6-phosphate => D-Glucono-1,5-lactone 6-phosphate. beta-D-Glucose 6-phosphate + NADP+ <=> D-Glucono-1,5-lactone 6-phosphate + NADPH + H+ (R02736, EC 1.1.1.363, 1.1.1.49). Catalysed by glucose-6-phosphate 1-dehydrogenase: HCG48_18895. Alternatively: beta-D-Glucose 6-phosphate + NAD+ <=> D-Glucono-1,5-lactone 6-phosphate + NADH + H+ (R10907, EC 1.1.1.363). Catalysed by glucose-6-phosphate 1-dehydrogenase: HCG48_18895.
2. D-Glucono-1,5-lactone 6-phosphate => 6-Phospho-D-gluconate. D-Glucono-1,5-lactone 6-phosphate + H2O <=> 6-Phospho-D-gluconate (R02035, EC 3.1.1.31). Catalysed by 6-phosphogluconolactonase: pgl (HCG48_20455).
3. 6-Phospho-D-gluconate => D-Ribulose 5-phosphate. 6-Phospho-D-gluconate + NADP+ <=> D-Ribulose 5-phosphate + CO2 + NADPH + H+ (R01528, EC 1.1.1.44). Catalysed by 6-phosphogluconate dehydrogenase: gnd (HCG48_24970). Alternatively: 6-Phospho-D-gluconate + NAD+ <=> D-Ribulose 5-phosphate + CO2 + NADH + H+ (R10221, EC 1.1.1.343). Catalysed by 6-phosphogluconate dehydrogenase: gnd.
4. D-Ribulose 5-phosphate <=> D-Xylulose 5-phosphate (R01529, EC 5.1.3.1). Catalysed by ribulose-phosphate 3-epimerase: HCG48_21745.
5. From the product of step 3: D-Ribulose 5-phosphate <=> D-Ribose 5-phosphate. D-Ribose 5-phosphate <=> D-Ribulose 5-phosphate (R01056, EC 5.3.1.6). Catalysed by ribose 5-phosphate isomerase A: rpiA (HCG48_07625).
6. D-Ribose 5-phosphate + D-Xylulose 5-phosphate <=> Sedoheptulose 7-phosphate + D-Glyceraldehyde 3-phosphate. Sedoheptulose 7-phosphate + D-Glyceraldehyde 3-phosphate <=> D-Ribose 5-phosphate + D-Xylulose 5-phosphate (R01641, EC 2.2.1.1). Catalysed by transketolase: tkt (HCG48_00315).
7. Sedoheptulose 7-phosphate + D-Glyceraldehyde 3-phosphate <=> D-Erythrose 4-phosphate + D-Fructose 6-phosphate (R08575, EC 2.2.1.2). Catalysed by transaldolase: tal (HCG48_18890), HCG48_23175.
8. D-Erythrose 4-phosphate + D-Xylulose 5-phosphate <=> D-Fructose 6-phosphate + D-Glyceraldehyde 3-phosphate. D-Fructose 6-phosphate + D-Glyceraldehyde 3-phosphate <=> D-Erythrose 4-phosphate + D-Xylulose 5-phosphate (R01067, EC 2.2.1.1). Catalysed by transketolase: tkt.
9. D-Fructose 6-phosphate <=> alpha-D-Glucose 6-phosphate. alpha-D-Glucose 6-phosphate <=> D-Fructose 6-phosphate (R13199, EC 5.3.1.9). Catalysed by glucose-6-phosphate isomerase: HCG48_22215.
10. alpha-D-Glucose 6-phosphate <=> beta-D-Glucose 6-phosphate (R02739, EC 5.3.1.9). Catalysed by glucose-6-phosphate isomerase: HCG48_22215.

Formaldehyde assimilation, ribulose monophosphate pathway (module M00345, partly present):
1. D-Ribulose 5-phosphate + Formaldehyde <=> D-arabino-Hex-3-ulose 6-phosphate. Reaction R05338. No gene is listed for this step.
2. D-arabino-Hex-3-ulose 6-phosphate <=> D-Fructose 6-phosphate. Reaction R05339. No gene is listed for this step.
3. D-Fructose 6-phosphate => D-Fructose 1,6-bisphosphate. ATP + D-Fructose 6-phosphate <=> ADP + D-Fructose 1,6-bisphosphate (R00756, EC 2.7.1.11). Catalysed by 6-phosphofructokinase 1: HCG48_15665; ATP-dependent phosphofructokinase / diphosphate-dependent phosphofructokinase: HCG48_15675.
4. D-Fructose 1,6-bisphosphate <=> D-Glyceraldehyde 3-phosphate. D-Fructose 1,6-bisphosphate <=> Glycerone phosphate + D-Glyceraldehyde 3-phosphate (R01068, EC 4.1.2.13). Catalysed by fructose-bisphosphate aldolase, class II: fba (HCG48_16940).

Further reactions:
2-Dehydro-3-deoxy-6-phospho-D-gluconate <=> D-Glyceraldehyde 3-phosphate + Pyruvate (R05605, EC 4.1.2.14). Catalysed by 2-dehydro-3-deoxyphosphogluconate aldolase / (4S)-4-hydroxy-2-oxoglutarate aldolase: HCG48_03835.
D-Ribose 5-phosphate <=> 5-Phospho-alpha-D-ribose 1-diphosphate. ATP + D-Ribose 5-phosphate <=> AMP + 5-Phospho-alpha-D-ribose 1-diphosphate (R01049, EC 2.7.6.1). Catalysed by ribose-phosphate pyrophosphokinase: HCG48_04160.
D-Xylulose 5-phosphate => D-Glyceraldehyde 3-phosphate. D-Xylulose 5-phosphate + Orthophosphate <=> Acetyl phosphate + D-Glyceraldehyde 3-phosphate + H2O (R01621, EC 4.1.2.9). Catalysed by xylulose-5-phosphate/fructose-6-phosphate phosphoketolase: HCG48_23100.
D-Fructose 6-phosphate <=> D-Fructose 1,6-bisphosphate. Diphosphate + D-Fructose 6-phosphate <=> Orthophosphate + D-Fructose 1,6-bisphosphate (R00764, EC 2.7.1.90). Catalysed by ATP-dependent phosphofructokinase / diphosphate-dependent phosphofructokinase: HCG48_15675.
D-Fructose 1,6-bisphosphate => D-Fructose 6-phosphate. D-Fructose 1,6-bisphosphate + H2O <=> D-Fructose 6-phosphate + Orthophosphate (R00762, EC 3.1.3.11). Catalysed by fructose-1,6-bisphosphatase I: fbp (HCG48_18885); fructose-1,6-bisphosphatase II / sedoheptulose-1,7-bisphosphatase: glpX (HCG48_17925).
alpha-D-Glucose 6-phosphate <=> beta-D-Fructose 6-phosphate (R02740, EC 5.3.1.9). Catalysed by glucose-6-phosphate isomerase: HCG48_22215.
D-Ribose <=> D-Ribose 5-phosphate. ATP + D-Ribose <=> ADP + D-Ribose 5-phosphate (R01051, EC 2.7.1.15). Catalysed by ribokinase: rbsK (HCG48_06325).
2-Deoxy-D-ribose 5-phosphate <=> D-Glyceraldehyde 3-phosphate. 2-Deoxy-D-ribose 5-phosphate <=> D-Glyceraldehyde 3-phosphate + Acetaldehyde (R01066, EC 4.1.2.4). Catalysed by deoxyribose-phosphate aldolase: deoC (HCG48_10420).
Deoxyribose <=> 2-Deoxy-D-ribose 5-phosphate. 2-Deoxy-D-ribose 5-phosphate + ADP <=> Deoxyribose + ATP (R02750, EC 2.7.1.15). Catalysed by ribokinase: rbsK.

Modules complete in this genome:
Pentose phosphate pathway (Pentose phosphate cycle) (M00004)
PRPP biosynthesis, ribose-5P => PRPP (M00005)
Pentose phosphate pathway, oxidative phase, glucose-6P => ribulose-5P (M00006)
Pentose phosphate pathway, non-oxidative phase, fructose-6P => ribose-5P (M00007)
